Fatty Acid Metabolism in Acidiferrobacter thiooxydans ZJ
Subsystem of EMBL GEMs Acidiferrobacter thiooxydans ZJ, a genome-scale metabolic model of Acidiferrobacter thiooxydans ZJ. It holds 3 reactions.
The model file names no subsystems; reactions are grouped by the subsystem or pathway that their identifiers have in BiGG, VMH, KEGG or MetaCyc, so a group may be only a fragment of its pathway.

1. Fatty acid synthase  n C80   lumped reaction (FAS80_L), EC 2.3.1.85
   Acetyl-CoA + 8 H+ + 3 Malonyl-CoA + 6 NADPH → 3 CO2 + 4 CoA + 2 H2O + 6 NADP+ + Octanoate (n-C8:0)  (cytosol)

2. PLIPA1E160, EC 3.1.1.32
   H2O + Phosphatidylethanolamine (dihexadecanoyl, n-C16:0) → 2-Acyl-sn-glycero-3-phosphoethanolamine (n-C16:0) + H+ + Hexadecanoate (n-C16:0)  (cytosol)

3. PLIPA1E180, EC 3.1.1.32
   H2O + Phosphatidylethanolamine (dioctadecanoyl, n-C18:0) → 2-Acyl-sn-glycero-3-phosphoethanolamine (n-C18:0) + H+ + Octadecanoate (n-C18:0)  (cytosol)